MapMan bin: Protein homeostasis > protein quality control > mitochondrial Hsp70 chaperone system > chaperone (mtHsc70)
Species: Secale cereale
Database: MapMan bin assignment (PLAZA 5.0)
Identifier: 19.1.3.1
Parent bin: Protein homeostasis > protein quality control > mitochondrial Hsp70 chaperone system

Genes assigned to this bin (5):
- GWHGASIY029415
- GWHGASIY016026
- GWHGASIY030351
- GWHGASIY010989
- GWHGASIY026872
